One subsystem of Lelliottia_amnigena_S3_bc3_testmultiplegenomes (TheMEMOLab/SalmonMicrobialGenomeAtlas_SMGA), a genome-scale metabolic model of Lelliottia amnigena: 35 reactions and 15 genes.
The model file names no subsystems; reactions are grouped by the subsystem or pathway that their identifiers have in BiGG, VMH, KEGG or MetaCyc, so a group may be only a fragment of its pathway.

1. Acetyl CoA carbon dioxide ligase ADP forming, EC 6.4.1.2
   ATP + Bicarbonate + Acetyl-CoA => H+ + ADP + Phosphate + Malonyl CoA  (cytosol)
   Genes: Lelliottia_amnigena_S3_bc3__testmultiplegenomes.RAST.CDS.3352 or Lelliottia_amnigena_S3_bc3__testmultiplegenomes.RAST.CDS.1070

2. Malonyl CoA acyl carrier protein S malonyltransferase, EC 2.3.1.39, 2.3.1.85, 2.3.1.86
   H+ + Malonyl CoA + ACP <=> Coenzyme A + Malonyl-[acyl-carrier protein]  (cytosol)
   Genes: Lelliottia_amnigena_S3_bc3__testmultiplegenomes.RAST.CDS.4229 or (Lelliottia_amnigena_S3_bc3__testmultiplegenomes.RAST.CDS.2091 or Lelliottia_amnigena_S3_bc3__testmultiplegenomes.RAST.CDS.4227)

3. Octanoyl acyl carrier protein malonyl acyl carrier protein C acyltransferase decarboxylating, EC 2.3.1.179, 2.3.1.180, 2.3.1.41
   Octanoyl-ACP (n-C8:0ACP) + Malonyl-[acyl-carrier protein] => CO2 + 3 Oxodecanoyl acyl carrier protein + ACP  (cytosol)
   Genes: Lelliottia_amnigena_S3_bc3__testmultiplegenomes.RAST.CDS.1077 or Lelliottia_amnigena_S3_bc3__testmultiplegenomes.RAST.CDS.4230

4. 3R 3 Hydroxydecanoyl acyl carrier protein NADP plus oxidoreductase, EC 1.1.1.100, 2.3.1.85, 2.3.1.86
   Nicotinamide adenine dinucleotide phosphate + 3R 3 Hydroxydecanoyl acyl carrier protein <=> H+ + Nicotinamide adenine dinucleotide phosphate - reduced + 3 Oxodecanoyl acyl carrier protein  (cytosol)
   Genes: Lelliottia_amnigena_S3_bc3__testmultiplegenomes.RAST.CDS.4228

5. acetyl CoA acyl carrier protein S acetyltransferase, EC 2.3.1.179, 2.3.1.180, 2.3.1.38
   Acetyl-CoA + ACP <=> Coenzyme A + Acetyl-ACP  (cytosol)
   Genes: Lelliottia_amnigena_S3_bc3__testmultiplegenomes.RAST.CDS.4229

6. Acyl acyl carrier protein malonyl acyl carrier protein C acyltransferase decarboxylating, EC 2.3.1.179, 2.3.1.180, 2.3.1.41
   Malonyl-[acyl-carrier protein] + Acetyl-ACP => CO2 + Acetoacetyl-ACP + ACP  (cytosol)
   Genes: Lelliottia_amnigena_S3_bc3__testmultiplegenomes.RAST.CDS.1077 or Lelliottia_amnigena_S3_bc3__testmultiplegenomes.RAST.CDS.4230

7. Acyl carrier protein acetyltransferase
   H+ + Coenzyme A + Palmitoyl-ACP (n-C16:0ACP) <=> Palmitoyl-CoA (n-C16:0CoA) + ACP  (cytosol)
   Genes: Lelliottia_amnigena_S3_bc3__testmultiplegenomes.RAST.CDS.4227 or Lelliottia_amnigena_S3_bc3__testmultiplegenomes.RAST.CDS.2091

8. 3R 3 Hydroxybutanoyl acyl carrier protein NADP plus oxidoreductase, EC 1.1.1.100, 2.3.1.85, 2.3.1.86
   Nicotinamide adenine dinucleotide phosphate + 3R 3 Hydroxybutanoyl acyl carrier protein <=> Nicotinamide adenine dinucleotide phosphate - reduced + Acetoacetyl-ACP  (cytosol)
   Genes: Lelliottia_amnigena_S3_bc3__testmultiplegenomes.RAST.CDS.4228

9. Tetradecanoyl acyl carrier protein malonyl acyl carrier protein C acyltransferase decarboxylating, EC 2.3.1.179, 2.3.1.180, 2.3.1.41
   Myristoyl-ACP (n-C14:0ACP) + Malonyl-[acyl-carrier protein] => CO2 + 3 Oxohexadecanoyl acp + ACP  (cytosol)
   Genes: Lelliottia_amnigena_S3_bc3__testmultiplegenomes.RAST.CDS.1077 or Lelliottia_amnigena_S3_bc3__testmultiplegenomes.RAST.CDS.4230

10. 3R 3 Hydroxypalmitoyl acyl carrier protein NADP plus oxidoreductase, EC 1.1.1.100, 2.3.1.85, 2.3.1.86
   Nicotinamide adenine dinucleotide phosphate + 3R 3 Hydroxypalmitoyl acyl carrier protein <=> Nicotinamide adenine dinucleotide phosphate - reduced + 3 Oxohexadecanoyl acp  (cytosol)
   Genes: Lelliottia_amnigena_S3_bc3__testmultiplegenomes.RAST.CDS.4228

11. dodecanoyl acyl carrier protein malonyl acyl carrier protein C acyltransferase decarboxylating, EC 2.3.1.179, 2.3.1.180, 2.3.1.41
   Dodecanoyl-ACP (n-C12:0ACP) + Malonyl-[acyl-carrier protein] => CO2 + 3 Oxotetradecanoyl acyl carrier protein + ACP  (cytosol)
   Genes: Lelliottia_amnigena_S3_bc3__testmultiplegenomes.RAST.CDS.1077 or Lelliottia_amnigena_S3_bc3__testmultiplegenomes.RAST.CDS.4230

12. 3R 3 Hydroxytetradecanoyl acyl carrier protein NADP plus oxidoreductase, EC 1.1.1.100, 2.3.1.85, 2.3.1.86
   Nicotinamide adenine dinucleotide phosphate + (R)-3-Hydroxytetradecanoyl-[acyl-carrier protein] <=> Nicotinamide adenine dinucleotide phosphate - reduced + 3 Oxotetradecanoyl acyl carrier protein  (cytosol)
   Genes: Lelliottia_amnigena_S3_bc3__testmultiplegenomes.RAST.CDS.4228

13. butyryl acyl carrier protein malonyl acyl carrier protein C acyltransferase decarboxylating, EC 2.3.1.179, 2.3.1.180, 2.3.1.41
   Butyryl-ACP (n-C4:0ACP) + Malonyl-[acyl-carrier protein] => CO2 + 3 Oxohexanoyl acyl carrier protein + ACP  (cytosol)
   Genes: Lelliottia_amnigena_S3_bc3__testmultiplegenomes.RAST.CDS.1077 or Lelliottia_amnigena_S3_bc3__testmultiplegenomes.RAST.CDS.4230

14. 3R 3 Hydroxyhexanoyl acyl carrier protein NADP plus oxidoreductase, EC 1.1.1.100, 2.3.1.85, 2.3.1.86
   Nicotinamide adenine dinucleotide phosphate + 3 Hydroxyhexanoyl acp <=> Nicotinamide adenine dinucleotide phosphate - reduced + 3 Oxohexanoyl acyl carrier protein  (cytosol)
   Genes: Lelliottia_amnigena_S3_bc3__testmultiplegenomes.RAST.CDS.4228

15. Decanoyl acyl carrier protein malonyl acyl carrier protein C acyltransferase decarboxylating, EC 2.3.1.179, 2.3.1.180, 2.3.1.41
   Decanoyl-ACP (n-C10:0ACP) + Malonyl-[acyl-carrier protein] => CO2 + 3 Oxododecanoyl acyl carrier protein + ACP  (cytosol)
   Genes: Lelliottia_amnigena_S3_bc3__testmultiplegenomes.RAST.CDS.1077 or Lelliottia_amnigena_S3_bc3__testmultiplegenomes.RAST.CDS.4230

16. 3R 3 Hydroxydodecanoyl acyl carrier protein NADP plus oxidoreductase, EC 1.1.1.100, 2.3.1.85, 2.3.1.86
   Nicotinamide adenine dinucleotide phosphate + 3 Hydroxydodecanoyl acyl carrier protein <=> Nicotinamide adenine dinucleotide phosphate - reduced + 3 Oxododecanoyl acyl carrier protein  (cytosol)
   Genes: Lelliottia_amnigena_S3_bc3__testmultiplegenomes.RAST.CDS.4228

17. hexanoyl acyl carrier protein malonyl acyl carrier protein C acyltransferase decarboxylating, EC 2.3.1.179, 2.3.1.180, 2.3.1.41
   H+ + Hexanoyl-ACP (n-C6:0ACP) + Malonyl-[acyl-carrier protein] => CO2 + 3 Oxooctanoyl acyl carrier protein + ACP  (cytosol)
   Genes: Lelliottia_amnigena_S3_bc3__testmultiplegenomes.RAST.CDS.1077 or Lelliottia_amnigena_S3_bc3__testmultiplegenomes.RAST.CDS.4230

18. 3R 3 Hydroxyoctanoyl acyl carrier protein NADP plus oxidoreductase, EC 1.1.1.100, 2.3.1.85, 2.3.1.86
   Nicotinamide adenine dinucleotide phosphate + 3 Hydroxyoctanoyl acyl carrier protein <=> H+ + Nicotinamide adenine dinucleotide phosphate - reduced + 3 Oxooctanoyl acyl carrier protein  (cytosol)
   Genes: Lelliottia_amnigena_S3_bc3__testmultiplegenomes.RAST.CDS.4228

19. FabH, EC 2.3.1.180
   Acetyl-CoA + Malonyl-[acyl-carrier protein] => CO2 + Coenzyme A + Acetoacetyl-ACP  (cytosol)
   Genes: Lelliottia_amnigena_S3_bc3__testmultiplegenomes.RAST.CDS.4226

20. Palmitate CoA ligase AMP forming, EC 6.2.1.3
   ATP + Coenzyme A + Hexadecanoate (n-C16:0) => H+ + Diphosphate + AMP + Palmitoyl-CoA (n-C16:0CoA)  (cytosol)
   Genes: Lelliottia_amnigena_S3_bc3__testmultiplegenomes.RAST.CDS.466 or Lelliottia_amnigena_S3_bc3__testmultiplegenomes.RAST.CDS.4524 or Lelliottia_amnigena_S3_bc3__testmultiplegenomes.RAST.CDS.465

21. 3R 3 Hydroxybutanoyl acyl carrier protein hydro lyase, EC 4.2.1.58
   3R 3 Hydroxybutanoyl acyl carrier protein <=> H2O + But-2-enoyl-[acyl-carrier protein]  (cytosol)
   Genes: Lelliottia_amnigena_S3_bc3__testmultiplegenomes.RAST.CDS.3345 or Lelliottia_amnigena_S3_bc3__testmultiplegenomes.RAST.CDS.4079

22. Butyryl acyl carrier protein malonyl CoA C acyltransferasedecarboxylating oxoacyl and enoyl reducing, EC 1.3.1.9, 2.3.1.86
   2 H+ + Nicotinamide adenine dinucleotide - reduced + But-2-enoyl-[acyl-carrier protein] => Nicotinamide adenine dinucleotide + Butyryl-ACP (n-C4:0ACP)  (cytosol)
   Genes: Lelliottia_amnigena_S3_bc3__testmultiplegenomes.RAST.CDS.249

23. 3R 3 Hydroxybutanoyl acyl carrier protein hydro lyase, EC 2.3.1.85, 2.3.1.86, 4.2.1.58
   3 Hydroxyhexanoyl acp <=> H2O + Trans Hex 2 enoyl acp  (cytosol)
   Genes: Lelliottia_amnigena_S3_bc3__testmultiplegenomes.RAST.CDS.3345 or Lelliottia_amnigena_S3_bc3__testmultiplegenomes.RAST.CDS.4079

24. Hexanoyl acyl carrier protein malonyl CoA C acyltransferasedecarboxylating oxoacyl and enoyl reducing, EC 1.3.1.9, 2.3.1.86
   H+ + Nicotinamide adenine dinucleotide - reduced + Trans Hex 2 enoyl acp => Nicotinamide adenine dinucleotide + Hexanoyl-ACP (n-C6:0ACP)  (cytosol)
   Genes: Lelliottia_amnigena_S3_bc3__testmultiplegenomes.RAST.CDS.249

25. 3R 3 Hydroxybutanoyl acyl carrier protein hydro lyase, EC 2.3.1.85, 2.3.1.86, 4.2.1.58
   3 Hydroxydodecanoyl acyl carrier protein <=> H2O + Trans Dodec 2 enoyl acyl carrier protein  (cytosol)
   Genes: Lelliottia_amnigena_S3_bc3__testmultiplegenomes.RAST.CDS.3345 or Lelliottia_amnigena_S3_bc3__testmultiplegenomes.RAST.CDS.4079

26. Dodecanoyl acyl carrier protein malonyl CoA C acyltransferasedecarboxylating oxoacyl and enoyl reducing, EC 1.3.1.9, 2.3.1.86
   2 H+ + Nicotinamide adenine dinucleotide - reduced + Trans Dodec 2 enoyl acyl carrier protein => Nicotinamide adenine dinucleotide + Dodecanoyl-ACP (n-C12:0ACP)  (cytosol)
   Genes: Lelliottia_amnigena_S3_bc3__testmultiplegenomes.RAST.CDS.249

27. 3R 3 Hydroxypalmitoyl acyl carrier protein hydro lyase, EC 2.3.1.85, 2.3.1.86, 4.2.1.61
   3R 3 Hydroxypalmitoyl acyl carrier protein <=> H2O + Trans-Hexadec-2-enoyl-[acyl-carrier protein]  (cytosol)
   Genes: Lelliottia_amnigena_S3_bc3__testmultiplegenomes.RAST.CDS.3345 or Lelliottia_amnigena_S3_bc3__testmultiplegenomes.RAST.CDS.4079

28. Hexadecanoyl acyl carrier protein malonyl CoA C acyltransferasedecarboxylating oxoacyl and enoyl reducing, EC 1.3.1.9, 2.3.1.86
   H+ + Nicotinamide adenine dinucleotide - reduced + Trans-Hexadec-2-enoyl-[acyl-carrier protein] => Nicotinamide adenine dinucleotide + Palmitoyl-ACP (n-C16:0ACP)  (cytosol)
   Genes: Lelliottia_amnigena_S3_bc3__testmultiplegenomes.RAST.CDS.249

29. 3R 3 Hydroxybutanoyl acyl carrier protein hydro lyase, EC 2.3.1.85, 2.3.1.86, 4.2.1.58
   3R 3 Hydroxydecanoyl acyl carrier protein <=> H2O + H+ + Trans Dec 2 enoyl acyl carrier protein  (cytosol)
   Genes: Lelliottia_amnigena_S3_bc3__testmultiplegenomes.RAST.CDS.4079

30. Decanoyl acyl carrier protein malonyl CoA C acyltransferasedecarboxylating oxoacyl and enoyl reducing, EC 1.3.1.9, 2.3.1.86
   2 H+ + Nicotinamide adenine dinucleotide - reduced + Trans Dec 2 enoyl acyl carrier protein => Nicotinamide adenine dinucleotide + Decanoyl-ACP (n-C10:0ACP)  (cytosol)
   Genes: Lelliottia_amnigena_S3_bc3__testmultiplegenomes.RAST.CDS.249

31. decenoyl acyl carrier protein delta2 trans delta3 cis isomerase, EC 5.3.3.14
   Trans Dec 2 enoyl acyl carrier protein <=> cis-3-Decenoyl-[acyl-carrier protein]  (cytosol)
   Genes: Lelliottia_amnigena_S3_bc3__testmultiplegenomes.RAST.CDS.4079 or Lelliottia_amnigena_S3_bc3__testmultiplegenomes.RAST.CDS.4079

32. 3R 3 Hydroxybutanoyl acyl carrier protein hydro lyase, EC 2.3.1.85, 2.3.1.86, 4.2.1.58
   3 Hydroxyoctanoyl acyl carrier protein <=> H2O + Trans Oct 2 enoyl acp  (cytosol)
   Genes: Lelliottia_amnigena_S3_bc3__testmultiplegenomes.RAST.CDS.3345 or Lelliottia_amnigena_S3_bc3__testmultiplegenomes.RAST.CDS.4079

33. Octanoyl acyl carrier protein malonyl CoA C acyltransferasedecarboxylating oxoacyl and enoyl reducing, EC 1.3.1.9, 2.3.1.86
   H+ + Nicotinamide adenine dinucleotide - reduced + Trans Oct 2 enoyl acp => Nicotinamide adenine dinucleotide + Octanoyl-ACP (n-C8:0ACP)  (cytosol)
   Genes: Lelliottia_amnigena_S3_bc3__testmultiplegenomes.RAST.CDS.249

34. 3R 3 Hydroxypalmitoyl acyl carrier protein hydro lyase, EC 2.3.1.85, 2.3.1.86, 4.2.1.59
   (R)-3-Hydroxytetradecanoyl-[acyl-carrier protein] <=> H2O + Trans-Tetradec-2-enoyl-[acyl-carrier protein]  (cytosol)
   Genes: Lelliottia_amnigena_S3_bc3__testmultiplegenomes.RAST.CDS.4079

35. Tetradecanoyl acyl carrier protein malonyl CoA C acyltransferasedecarboxylating oxoacyl and enoyl reducing, EC 1.3.1.9, 2.3.1.86
   2 H+ + Nicotinamide adenine dinucleotide - reduced + Trans-Tetradec-2-enoyl-[acyl-carrier protein] => Nicotinamide adenine dinucleotide + Myristoyl-ACP (n-C14:0ACP)  (cytosol)
   Genes: Lelliottia_amnigena_S3_bc3__testmultiplegenomes.RAST.CDS.249

Subsystem: Fatty acid biosynthesis